Malonyl-CoA biosynthesis in Paenibacillus oralis

Class: Lipid metabolism. Proteins placed by automatic annotation (unreviewed entries).

Sub-pathway: malonyl-CoA from acetyl-CoA
Step 1 of 1: biotin carboxylase (EC 6.3.4.14). Genes: accC (EHV15_28745, A0A3P3UA80)
  N(6)-biotinyl-L-lysyl-[protein] + hydrogencarbonate + ATP = N(6)-carboxybiotinyl-L-lysyl-[protein] + ADP + phosphate + H(+) [RHEA:13501]
Step 1 of 1: acetyl-CoA carboxytransferase (EC 2.1.3.15). Genes: accD (EHV15_18575, A0A3P3U8A2)
  N(6)-carboxybiotinyl-L-lysyl-[protein] + acetyl-CoA = N(6)-biotinyl-L-lysyl-[protein] + malonyl-CoA [RHEA:54728]
